Organism: Lupinus albus
Source: MapMan bin assignment (PLAZA 5.0)

Genes assigned to this bin (15):
Lalb_Chr14g0370591, Lalb_Chr25g0284131, Lalb_Chr16g0386981, Lalb_Chr20g0108321, Lalb_Chr12g0199691, Lalb_Chr14g0365691, Lalb_Chr20g0108331, Lalb_Chr16g0384961, Lalb_Chr21g0318971, Lalb_Chr05g0219481, Lalb_Chr13g0299831, Lalb_Chr25g0284121, Lalb_Chr19g0126691, Lalb_Chr24g0398181, Lalb_Chr22g0357581

MapMan bin: Solute transport > carrier-mediated transport > BART superfamily > AEC family > auxin efflux transporter (PIN)
Identifier: 24.2.5.2.1
Parent bin: Solute transport > carrier-mediated transport > BART superfamily > AEC family
